Organism: Brassica napus
Source: MapMan bin assignment (PLAZA 5.0)

Genes assigned to this bin (6):
A01p39900, A03p36510, A09p15930, C01p50900, C03p44110, C09p19180

MapMan bin: Chromatin organisation > post-translational histone modification > histone lysine methylation > AOD group histone demethylase activities > lysine-specific demethylase (LDL/KDM1)
Identifier: 12.3.3.7.1
Parent bin: Chromatin organisation > post-translational histone modification > histone lysine methylation > AOD group histone demethylase activities
